Organism: Pseudoblastomonas halimionae. Proteins placed by automatic annotation (unreviewed entries).

Member: ribonucleoside-diphosphate reductase (EC 1.17.4.1). Genes: GRI68_13100 (A0A6I4U4S8), GRI68_13140 (A0A6I4UA28)
  a 2'-deoxyribonucleoside 5'-diphosphate + [thioredoxin]-disulfide + H2O = a ribonucleoside 5'-diphosphate + [thioredoxin]-dithiol [RHEA:23252]

Pathway: DNA replication (genetic information processing) in Pseudoblastomonas halimionae.
